Neuroactive ligand signaling - Eulemur rufifrons (Bennett's brown lemur)
KEGG pathway eruf04082
Organism: Eulemur rufifrons (Bennett's brown lemur) (Eukaryotes > Animals > Mammals > Primates)
Projected from a reference pathway through KEGG orthologs, so not all of it need apply to this organism.
Only part of this genome's gene assignments is listed here.
Class: Environmental Information Processing > Signaling molecules and interaction

## Interactions and regulation (reference wiring, genes placed by orthology)
* L-Glutamate is linked to GRM5, GRM2 group (GRM2, GRM3, GRM4, GRM6, GRM7, GRM8), GRIN3A group (GRIN3A, GRIN3B, GRIN1, GRIN2A, GRIN2D), GRIA1 group (GRIA1, GRIA2, GRIA3, GRIA4), GRIK1 group (GRIK1, GRIK2, GRIK3, GRIK4, GRIK5) and SLC1A2 group (SLC1A2, SLC1A3, SLC1A6, SLC1A7) (relation type not given).
* GRM5 activates GNAQ.
* GNAQ activates PLCB2 group (PLCB2, PLCB3, PLCB1, PLCB4).
* PLCB2 group is linked to PRKCA/PRKCB/PRKCG via Diacylglycerol.
* GRM2 group activates GNB5 group (GNB5, GNAI1, GNAI2, GNAI3, GNAO1, GNB1, GNG3, GNG4, GNG5, GNG7, GNG10, GNG11, GNGT1, GNGT2, GNG12, GNB4).
* GNB5 group inhibits ADCY1 group (ADCY1, ADCY2, ADCY3, ADCY5, ADCY6, ADCY7, ADCY8, ADCY9, ADCY4, GABRR3, GABRR1, GABRR2).
* Calcium cation/Sodium cation is linked to GRIN3A group (relation type not given).
* Sodium cation is linked to GRIA1 group (relation type not given).
* ADCY2 group (ADCY1, ADCY2, ADCY3, ADCY5, ADCY6, ADCY7, ADCY8, ADCY9, ADCY4) is linked to PRKACA/PRKACB via 3',5'-Cyclic AMP.
* L-Adrenaline/L-Noradrenaline is linked to ADRA1D/ADRA1B/ADRA1A, ADRB1/ADRB2, ADRA2A/ADRA2B/ADRA2C and SLC6A2 (relation type not given).
* ADRA1D/ADRA1B/ADRA1A activates GNA11/GNAQ.
* GNA11/GNAQ activates PLCB2 group.
* ADRA2A/ADRA2B/ADRA2C activates GNB5 group.
* GNB5 group inhibits ADCY2 group.
* L-Adrenaline/L-Noradrenaline is linked to SLC18A2/SLC18A1 (relation type not given).
* Sodium cation/Calcium cation is linked to GRIK1 group (relation type not given).
* L-Glutamate is linked to SLC17A7/SLC17A6/SLC17A8 (relation type not given).
* Histamine is linked to HRH1, HRH2 and HRH3 (relation type not given).
* HRH3 activates GNB5 group.
* HRH1 activates GNA11/GNAQ.
* Histamine is linked to SLC18A2/SLC18A1 (relation type not given).
* 4-Aminobutanoate is linked to GABBR2/GABBR1, GABRR3 group (GABRR3, GABRR1, GABRR2, GABRA2, GABRA4, GABRA3, GABRA5, GABRA1, GABRA6, GABRB1, GABRB3, GABRB2, GABRD, GABRE, GABRG1, GABRG3, GABRG2, GABRP) and SLC6A11/138397600 [SLC6A12]/138397602 [SLC6A13] (relation type not given).
* GABBR2/GABBR1 activates GNB5 group.
* Glycine is linked to GLRA1/GLRA3 and SLC6A5/SLC6A9 (relation type not given).
* Cl- is linked to GLRA1/GLRA3 (relation type not given).
* 4-Aminobutanoate is linked to SLC32A1 (relation type not given).
* ATP/ADP/UTP is linked to P2RY1/P2RY2/P2RY4 (relation type not given).
* P2RY1/P2RY2/P2RY4 activates GNA11/GNAQ.
* Acetylcholine is linked to CHRM1/CHRM3/CHRM5, CHRM2 and CHRNA3 group (CHRNA3, CHRNA4, CHRNB2, CHRNB4, CHRNA6, 138381522 [CHRNA7]) (relation type not given).
* CHRM2 activates GNB5 group.
* CHRM1/CHRM3/CHRM5 activates GNA11/GNAQ.
* Glycine is linked to SLC32A1 (relation type not given).
* ADP/UDP-glucose is linked to P2RY13/P2RY12 (relation type not given).
* P2RY13/P2RY12 activates GNB5 group.
* ATP is linked to P2RX2 group (P2RX2, P2RX3, P2RX4, P2RX5, P2RX6) (relation type not given).
* ATP is linked to ADORA1/ADORA3 (relation type not given).
* Adenosine is linked to ADORA2A/ADORA2B (relation type not given).
* ADORA2A/ADORA2B activates GNB5 group.
* Sodium cation/Calcium cation is linked to P2RX2 group (relation type not given).
* ACHE is linked to CHAT via Choline.
* CHAT is linked to SLC18A3 via Acetylcholine.
* Sodium cation/Calcium cation is linked to CHRNA3 group (relation type not given).
* POMC activates MC3R/MC4R.
* Dopamine is linked to DRD1, DRD5, DRD2/DRD3/DRD4 and SLC6A3 (relation type not given).
* DRD1 activates GNAQ.
* DRD2/DRD3/DRD4 activates GNB5 group.
* GNB5 group inhibits ADCY5.
* DRD5 activates GNAL.
* GNAL activates ADCY5.
* ADCY5 is linked to PRKACA/PRKACB via 3',5'-Cyclic AMP.
* Dopamine is linked to SLC18A2/SLC18A1 (relation type not given).
* AGRP inhibits MC3R/MC4R.
* POMC activates OPRD1/OPRM1.
* OPRD1/OPRM1 activates GNB5 group.
* PDYN activates OPRD1/OPRM1.
* TAC4/TAC1 activates TACR1.
* TACR1 activates GNA11/GNAQ.
* Serotonin is linked to HTR2C/HTR2B/HTR2A, HTR6/HTR7, HTR1F group (HTR1F, HTR1D, HTR1B, HTR1E, HTR1A, HTR5A, 138386792 [HTR5]), 138386440 [HTR3] and SLC6A4 (relation type not given).
* HTR1F group activates GNB5 group.
* HTR2C/HTR2B/HTR2A activates GNA11/GNAQ.
* Sodium cation is linked to 138386440 [HTR3] (relation type not given).
* Serotonin is linked to SLC18A2/SLC18A1 (relation type not given).

## Genes
* CHAT (138376293): choline O-acetyltransferase [K00623; EC 2.3.1.6]
* ACHE (138394128): acetylcholinesterase [K01049; EC 3.1.1.7]
* PRKCA (138392202): classical protein kinase C alpha type [K02677; EC 2.7.11.13]
* CHRM1 (138384598): muscarinic acetylcholine receptor M1 [K04129]
* CHRM2 (138377358): muscarinic acetylcholine receptor M2 [K04130]
* CHRM3 (138393492): muscarinic acetylcholine receptor M3 [K04131]
* CHRM5 (138377284): muscarinic acetylcholine receptor M5 [K04133]
* ADRA1A (138393598): adrenergic receptor alpha-1A [K04135]
* ADRA1B (138393162): adrenergic receptor alpha-1B [K04136]
* ADRA1D (138401080): adrenergic receptor alpha-1D [K04137]
* ADRA2A (138376369): adrenergic receptor alpha-2A [K04138]
* ADRA2B (138399636): adrenergic receptor alpha-2B [K04139]
* ADRA2C (138401008): adrenergic receptor alpha-2C [K04140]
* ADRB1 (138376479): adrenergic receptor beta-1 [K04141]
* ADRB2 (138393224): adrenergic receptor beta-2 [K04142]
* DRD1 (138387043): dopamine receptor D1 [K04144]
* DRD2 (138383819): dopamine receptor D2 [K04145]
* DRD3 (138386305): dopamine receptor D3 [K04146]
* DRD4 (138384733): dopamine receptor D4 [K04147]
* HRH1 (138393243): histamine receptor H1 [K04149]
* HRH2 (138387044): histamine receptor H2 [K04150]
* HRH3 (138400951): histamine receptor H3 [K04151]
* HTR1F (138386184): 5-hydroxytryptamine receptor 1 [K04153]
* HTR1D (138389227): 5-hydroxytryptamine receptor 1 [K04153]
* HTR1B (138395749): 5-hydroxytryptamine receptor 1 [K04153]
* HTR1E (138395862): 5-hydroxytryptamine receptor 1 [K04153]
* HTR1A (138398293): 5-hydroxytryptamine receptor 1 [K04153]
* HTR2C (138378393): 5-hydroxytryptamine receptor 2 [K04157]
* HTR2B (138381773): 5-hydroxytryptamine receptor 2 [K04157]
* HTR2A (138382734): 5-hydroxytryptamine receptor 2 [K04157]
* HTR5A (138377510): 5-hydroxytryptamine receptor 5 [K04161]
* 138386792: 5-hydroxytryptamine receptor 5 [K04161]
* HTR6 (138390250): 5-hydroxytryptamine receptor 6 [K04162]
* HTR7 (138376341): 5-hydroxytryptamine receptor 7 [K04163]
* MC3R (138401007): melanocortin 3 receptor [K04201]
* MC4R (138383253): melanocortin 4 receptor [K04202]
* OPRD1 (138389301): delta-type opioid receptor [K04213]
* OPRM1 (138395133): mu-type opioid receptor [K04215]
* TACR1 (138400022): tachykinin receptor 1 [K04222]
* ADORA1 (138375740): adenosine receptor A1 [K04265]
* ADORA2A (138401824): adenosine receptor A2a [K04266]
* ADORA2B (138391856): adenosine receptor A2b [K04267]
* ADORA3 (138390134): adenosine receptor A3 [K04268]
* P2RY2 (138384026): P2Y purinoceptor 2 [K04269]
* P2RY1 (138386572): P2Y purinoceptor 1 [K04270]
* P2RY4 (138378969): P2Y purinoceptor 4 [K04271]
* P2RY12 (138386576): P2Y purinoceptor 12 [K04298]
* PRKACA (138389149): protein kinase A [K04345; EC 2.7.11.11]
* PRKACB (138389636): protein kinase A [K04345; EC 2.7.11.11]
* GNG12 (138389591): guanine nucleotide-binding protein G(I)/G(S)/G(O) subunit gamma-12 [K04347]
* GNAO1 (138373966): guanine nucleotide-binding protein G(o) subunit alpha isoform X1 [K04534]
* GNB1 (138379604): guanine nucleotide-binding protein G(I)/G(S)/G(T) subunit beta-1 [K04536]
* GNB4 (138386473): guanine nucleotide-binding protein subunit beta-4 [K04538]
* GNB5 (138375830): guanine nucleotide-binding protein subunit beta-5 [K04539]
* GNG3 (138385320): guanine nucleotide-binding protein G(I)/G(S)/G(O) subunit gamma-3 [K04540]
* GNG4 (138393485): guanine nucleotide-binding protein G(I)/G(S)/G(O) subunit gamma-4 [K04541]
* GNG5 (138389640): guanine nucleotide-binding protein G(I)/G(S)/G(O) subunit gamma-5 [K04542]
* GNG7 (138402106): guanine nucleotide-binding protein G(I)/G(S)/G(O) subunit gamma-7 [K04543]
* GNG10 (138387490): guanine nucleotide-binding protein G(I)/G(S)/G(O) subunit gamma-10 [K04545]
* GNG11 (138377245): guanine nucleotide-binding protein G(I)/G(S)/G(O) subunit gamma-11 [K04546]
* GNGT1 (138377399): guanine nucleotide-binding protein G(T) subunit gamma-T1 [K04548]
* GNGT2 (138391485): guanine nucleotide-binding protein G(I)/G(S)/G(O) subunit gamma-T2 [K04549]
* GRM5 (138383938): metabotropic glutamate receptor 5 [K04604]
* GRM2 (138386913): metabotropic glutamate receptor 2 [K04605]
* GRM3 (138377260): metabotropic glutamate receptor 3 [K04606]
* GRM4 (138395873): metabotropic glutamate receptor 4 [K04607]
* GRM6 (138383420): metabotropic glutamate receptor 6 [K04608]
* GRM7 (138387015): metabotropic glutamate receptor 7 [K04609]
* GRM8 (138376840): metabotropic glutamate receptor 8 [K04610]
* GABBR2 (138387429): gamma-aminobutyric acid type B receptor [K04615]
* GABBR1 (138395567): gamma-aminobutyric acid type B receptor [K04615]
* GNAI1 (138377567): guanine nucleotide-binding protein G(i) subunit alpha [K04630]
* GNAI2 (138388180): guanine nucleotide-binding protein G(i) subunit alpha [K04630]
* GNAI3 (138390904): guanine nucleotide-binding protein G(i) subunit alpha [K04630]
* GNAL (138383498): guanine nucleotide-binding protein G(olf) subunit alpha [K04633]
* GNAQ (138388349): guanine nucleotide-binding protein G(q) subunit alpha [K04634]
* GNA11 (138401943): guanine nucleotide-binding protein subunit alpha-11 [K04635]
* CHRNA3 (138391640): nicotinic acetylcholine receptor alpha-3 [K04805]
* CHRNA4 (138400887): nicotinic acetylcholine receptor alpha-4 [K04806]
* CHRNA6 (138393677): nicotinic acetylcholine receptor alpha-6 [K04808]
* 138381522: nicotinic acetylcholine receptor alpha-7 [K04809]
* CHRNB2 (138389946): nicotinic acetylcholine receptor beta-2 [K04813]
* CHRNB4 (138374222): nicotinic acetylcholine receptor beta-4 [K04815]
* 138386440: 5-hydroxytryptamine receptor 3C-like [K04819]
* SLC6A2 (138373758): solute carrier family 6 (neurotransmitter transporter, noradrenalin) member 2 [K05035]
* SLC6A3 (138398155): solute carrier family 6 (neurotransmitter transporter, dopamine) member 3 [K05036]
* SLC6A4 (138392631): solute carrier family 6 (neurotransmitter transporter, serotonin) member 4 [K05037]
* SLC6A5 (138384294): solute carrier family 6 (neurotransmitter transporter, glycine) member 5/9 [K05038]
* SLC6A9 (138389471): solute carrier family 6 (neurotransmitter transporter, glycine) member 5/9 [K05038]
* SLC6A11 (138392980): solute carrier family 6 (neurotransmitter transporter, GABA) member 11 [K05044]
* 138397600: solute carrier family 6 (neurotransmitter transporter, betaine/GABA) member 12 [K05045]
* 138397602: solute carrier family 6 (neurotransmitter transporter, GABA) member 13 [K05046]
* GABRA2 (138374455): gamma-aminobutyric acid receptor subunit alpha [K05175]
* GABRA4 (138374479): gamma-aminobutyric acid receptor subunit alpha [K05175]
* GABRA3 (138377998): gamma-aminobutyric acid receptor subunit alpha [K05175]
* GABRA5 (138381534): gamma-aminobutyric acid receptor subunit alpha [K05175]
* GABRA1 (138393151): gamma-aminobutyric acid receptor subunit alpha [K05175]
* GABRA6 (138393152): gamma-aminobutyric acid receptor subunit alpha [K05175]
* GABRB1 (138374468): gamma-aminobutyric acid receptor subunit beta [K05181]
* GABRB3 (138381533): gamma-aminobutyric acid receptor subunit beta [K05181]
* GABRB2 (138393153): gamma-aminobutyric acid receptor subunit beta [K05181]
* GABRD (138379599): gamma-aminobutyric acid receptor subunit delta [K05184]
* GABRE (138377879): gamma-aminobutyric acid receptor subunit epsilon [K05185]
* GABRG1 (138374485): gamma-aminobutyric acid receptor subunit gamma [K05186]
* GABRG3 (138381963): gamma-aminobutyric acid receptor subunit gamma [K05186]
* GABRG2 (138393150): gamma-aminobutyric acid receptor subunit gamma [K05186]
* GABRP (138393136): gamma-aminobutyric acid receptor subunit pi [K05189]
* GABRR3 (138386196): gamma-aminobutyric acid receptor subunit rho [K05190]
* GABRR1 (138395429): gamma-aminobutyric acid receptor subunit rho [K05190]
* GABRR2 (138395435): gamma-aminobutyric acid receptor subunit rho [K05190]
* GLRA1 (138393194): glycine receptor alpha-1 [K05193]
* GLRA3 (138398892): glycine receptor alpha-3 [K05195]
* GRIA1 (138393191): glutamate receptor 1 [K05197]
* GRIA2 (138399059): glutamate receptor 2 [K05198]
* GRIA3 (138379082): glutamate receptor 3 [K05199]
* GRIA4 (138383867): glutamate receptor 4 [K05200]
* GRIK1 (138386143): glutamate receptor, ionotropic kainate 1 [K05201]
* GRIK2 (138395054): glutamate receptor, ionotropic kainate 2 [K05202]
* GRIK3 (138389374): glutamate receptor, ionotropic kainate 3 [K05203]
* GRIK4 (138383757): glutamate receptor, ionotropic kainate 4 [K05204]
* GRIK5 (138375032): glutamate receptor, ionotropic kainate 5 [K05205]
* GRIN1 (138387699): glutamate receptor ionotropic, NMDA 1 [K05208]
* GRIN2A (138394311): glutamate receptor ionotropic, NMDA 2A [K05209]
* GRIN2D (138374536): glutamate receptor ionotropic, NMDA 2D [K05212]
* GRIN3A (138388438): glutamate receptor ionotropic, NMDA 3A [K05213]
* GRIN3B (138373952): glutamate receptor ionotropic, NMDA 3B [K05214]
* P2RX2 (138401391): P2X purinoceptor 2 [K05216]
* P2RX3 (138384509): P2X purinoceptor 3 [K05217]
* P2RX4 (138401913): P2X purinoceptor 4 [K05218]
* P2RX5 (138392582): P2X purinoceptor 5 [K05219]
* P2RX6 (138401725): P2X purinoceptor 6 [K05221]
* POMC (138399991): proopiomelanocortin [K05228]
* AGRP (138373953): agouti related protein [K05231]
* TAC1 (138377224): tachykinin 1 [K05239]
* TAC4 (138391474): tachykinin 4 [K05241]
* SLC1A2 (138384337): solute carrier family 1 (glial high affinity glutamate transporter), member 2 [K05613]
* SLC1A3 (138397977): solute carrier family 1 (glial high affinity glutamate transporter), member 3 [K05614]
* SLC1A6 (138400435): solute carrier family 1 (high affinity glutamate/aspartate transporter), member 6 [K05617]
* SLC1A7 (138389531): solute carrier family 1 (glutamate transporter), member 7 [K05618]
* DRD5 (138401045): dopamine receptor D5 [K05840]
* PLCB2 (138376942): phosphatidylinositol phospholipase C, beta [K05858; EC 3.1.4.11]
* PLCB3 (138385371): phosphatidylinositol phospholipase C, beta [K05858; EC 3.1.4.11]
* PLCB1 (138400531): phosphatidylinositol phospholipase C, beta [K05858; EC 3.1.4.11]
* PLCB4 (138400764): phosphatidylinositol phospholipase C, beta [K05858; EC 3.1.4.11]
* ADCY1 (138377443): adenylate cyclase 1 [K08041; EC 4.6.1.1]
* ADCY2 (138397966): adenylate cyclase 2 [K08042; EC 4.6.1.1]
* ADCY3 (138400210): adenylate cyclase 3 [K08043; EC 4.6.1.1]
* ADCY4 (138394354): adenylate cyclase 4 [K08044; EC 4.6.1.1]
* ADCY5 (138387925): adenylate cyclase 5 [K08045; EC 4.6.1.1]
* ADCY6 (138397209): adenylate cyclase 6 [K08046; EC 4.6.1.1]
* ADCY7 (138373719): adenylate cyclase 7 [K08047; EC 4.6.1.1]
* ADCY8 (138381628): adenylate cyclase 8 [K08048; EC 4.6.1.1]
* ADCY9 (138394715): adenylate cyclase 9 [K08049; EC 4.6.1.1]
* SLC18A2 (138376288): MFS transporter, DHA1 family, solute carrier family 18 (vesicular amine transporter), member A1/2 [K08155]
* SLC18A1 (138393746): MFS transporter, DHA1 family, solute carrier family 18 (vesicular amine transporter), member A1/2 [K08155]
* P2RY13 (138386577): P2Y purinoceptor 13 [K08388]
* SLC17A7 (138374684): MFS transporter, ACS family, solute carrier family 17 (sodium-dependent inorganic phosphate cotransporter), member 6/7/8 [K12302]
* SLC17A6 (138384297): MFS transporter, ACS family, solute carrier family 17 (sodium-dependent inorganic phosphate cotransporter), member 6/7/8 [K12302]
* SLC17A8 (138396823): MFS transporter, ACS family, solute carrier family 17 (sodium-dependent inorganic phosphate cotransporter), member 6/7/8 [K12302]
* SLC5A7 (138400098): solute carrier family 5 (high affinity choline transporter), member 7 [K14387]
* SLC18A3 (138376483): MFS transporter, DHA1 family, solute carrier family 18 (vesicular acetylcholine transporter), member A3 [K14636]
* SLC32A1 (138401032): solute carrier family 32 (vesicular inhibitory amino acid transporter) [K15015]
* PDYN (138401041): proenkephalin B (prodynorphin) [K15840]
* PRKCB (138394202): classical protein kinase C beta type [K19662; EC 2.7.11.13]
* PRKCG (138374514): classical protein kinase C gamma type [K19663; EC 2.7.11.13]
